Organism: Chara braunii
Source: MapMan bin assignment (PLAZA 5.0)

3-ketoacyl-CoA synthase (1):
CBR_g40371

Subgroup 2 (2):
CBR_g48498, CBR_g924

MapMan bin: Lipid metabolism > fatty acid biosynthesis > endoplasmic reticulum-localized fatty acid elongase (FAE) system > fatty acid elongation complex > condensing enzyme activities
Identifier: 5.1.6.1.4
Parent bin: Lipid metabolism > fatty acid biosynthesis > endoplasmic reticulum-localized fatty acid elongase (FAE) system > fatty acid elongation complex
Child terms with annotated genes: Lipid metabolism > fatty acid biosynthesis > endoplasmic reticulum-localized fatty acid elongase (FAE) system > fatty acid elongation complex > condensing enzyme activities > 3-ketoacyl-CoA synthase (KCS) (1); Lipid metabolism > fatty acid biosynthesis > endoplasmic reticulum-localized fatty acid elongase (FAE) system > fatty acid elongation complex > condensing enzyme activities > condensing enzyme (ELO) (2)
